Pathway: Nitrotoluene degradation - Parasphingopyxis algicola
KEGG pathway palg00633
Organism: Parasphingopyxis algicola (Prokaryotes > Bacteria > Alphaproteobacteria > Parasphingopyxis)
Derived from the reference map by orthology, which does not show that the pathway is active here.
Class: Metabolism > Xenobiotics biodegradation and metabolism

[Reactions]
* Trinitrotoluene => 4-Hydroxylamino-2,6-dinitrotoluene. Trinitrotoluene + 2 NADPH + 2 H+ <=> 4-Hydroxylamino-2,6-dinitrotoluene + 2 NADP+ + H2O (R08014, EC 1.-.-.-). Catalysed by N-ethylmaleimide reductase: HFP57_11535, HFP57_16645.
* Trinitrotoluene => 4-Hydroxylamino-2,6-dinitrotoluene. Trinitrotoluene + 2 NADH + 2 H+ <=> 4-Hydroxylamino-2,6-dinitrotoluene + 2 NAD+ + H2O (R08017, EC 1.-.-.-). Catalysed by N-ethylmaleimide reductase: HFP57_11535, HFP57_16645.
* Trinitrotoluene => 2-Hydroxylamino-4,6-dinitrotoluene. Trinitrotoluene + 2 NADH + 2 H+ <=> 2-Hydroxylamino-4,6-dinitrotoluene + 2 NAD+ + H2O (R08042, EC 1.-.-.-). Catalysed by N-ethylmaleimide reductase: HFP57_11535, HFP57_16645.
